Valine, leucine, and isoleucine metabolism in Promicromonospora sukumoe 327MFSha3 1
Subsystem of EMBL GEMs Promicromonospora sukumoe 327MFSha3 1, a genome-scale metabolic model of Promicromonospora sukumoe 327MFSha3 1. It holds 17 reactions and 19 genes.
The model file names no subsystems; reactions are grouped by the subsystem or pathway that their identifiers have in BiGG, VMH, KEGG or MetaCyc, so a group may be only a fragment of its pathway.

reaction | equation | compartment | EC | gene rule | PMID
3HBCOAHL: 3-hydroxyisobutyryl-CoA hydrolase | H2O + (S)-3-Hydroxyisobutyryl-CoA → Coenzyme A + H+ + 3-Hydroxy-2-methylpropanoate | cytosol | 3.1.2.4 | WP_020017153.1 | -
ACLS: Acetolactate synthase | H+ + 2 Pyruvate → (S)-2-Acetolactate + CO2 | cytosol | 2.2.1.6 | WP_020013643.1 and WP_020013644.1 | -
KARA1: Ketol-acid reductoisomerase (2,3-dihydroxy-3-methylbutanoate) | (R)-2,3-Dihydroxy-3-methylbutanoate + Nicotinamide adenine dinucleotide phosphate ⇌ (S)-2-Acetolactate + H+ + Nicotinamide adenine dinucleotide phosphate - reduced | cytosol | 1.1.1.86 | WP_020013645.1 | -
ACOADH2: Acyl CoA dehydrogenase  isobutyryl CoA | O2 + 2 Isobutyryl-CoA → 2 H2O + 2 2-Methylprop-2-enoyl-CoA | cytosol | 1.3.99.2 | WP_020013745.1 or WP_084467827.1 | -
DHAD1: Dihydroxy-acid dehydratase (2,3-dihydroxy-3-methylbutanoate) | (R)-2,3-Dihydroxy-3-methylbutanoate → 3-Methyl-2-oxobutanoate + H2O | cytosol | 4.2.1.9 | WP_020013630.1 or WP_020013631.1 or WP_020014375.1 | -
IPPS: 2-isopropylmalate synthase | 3-Methyl-2-oxobutanoate + Acetyl-CoA + H2O → 3-Carboxy-3-hydroxy-4-methylpentanoate + Coenzyme A + H+ | cytosol | 2.3.3.13 | WP_020013665.1 or WP_020013942.1 | -
IPPMIb: 2-isopropylmalate hydratase | 2-Isopropylmaleate + H2O ⇌ 3-Carboxy-3-hydroxy-4-methylpentanoate | cytosol | 4.2.1.33 | WP_020013707.1 and WP_020013708.1 | -
VALTA: Valine transaminase | 2-Oxoglutarate + L-Valine ⇌ 3-Methyl-2-oxobutanoate + L-Glutamate | cytosol | 2.6.1.6 | WP_020014620.1 or WP_026365367.1 | -
ILETA: Isoleucine transaminase | 2-Oxoglutarate + L-Isoleucine ⇌ (S)-3-Methyl-2-oxopentanoate + L-Glutamate | cytosol | 2.6.1.42 | WP_020014620.1 or WP_026365367.1 | -
LEUTA: Leucine transaminase | 2-Oxoglutarate + L-Leucine ⇌ 4-Methyl-2-oxopentanoate + L-Glutamate | cytosol | 2.6.1.67 | WP_020014620.1 or WP_026365367.1 | -
IPMD: 3-isopropylmalate dehydrogenase | 3-Carboxy-2-hydroxy-4-methylpentanoate + Nicotinamide adenine dinucleotide → 3-Carboxy-4-methyl-2-oxopentanoate + H+ + Nicotinamide adenine dinucleotide - reduced | cytosol | 1.1.1.85 | WP_026365366.1 | -
OMCDC: 2-Oxo-4-methyl-3-carboxypentanoate decarboxylation | 3-Carboxy-4-methyl-2-oxopentanoate + H+ → 4-Methyl-2-oxopentanoate + CO2 | cytosol | 1.1.1.85 | none (spontaneous) | -
IPPMIa: 3-isopropylmalate dehydratase | 3-Carboxy-2-hydroxy-4-methylpentanoate ⇌ 2-Isopropylmaleate + H2O | cytosol | 4.2.1.33 | WP_020013707.1 and WP_020013708.1 | -
THRD_L: L-threonine deaminase | L-Threonine → 2-Oxobutanoate + Ammonium | cytosol | 4.3.1.19 | WP_020014049.1 or WP_020015274.1 or WP_084468363.1 | -
ACHBS: 2-aceto-2-hydroxybutanoate synthase | 2-Oxobutanoate + H+ + Pyruvate → (S)-2-Aceto-2-hydroxybutanoate + CO2 | cytosol | 2.2.1.6 | - | -
KARA2: Ketol-acid reductoisomerase (2-Acetolactate) | (S)-2-Aceto-2-hydroxybutanoate + H+ + Nicotinamide adenine dinucleotide phosphate - reduced ⇌ (R)-2,3-Dihydroxy-3-methylpentanoate + Nicotinamide adenine dinucleotide phosphate | cytosol | 1.1.1.86 | WP_020013645.1 | -
DHAD2: Dihydroxy-acid dehydratase (2,3-dihydroxy-3-methylpentanoate) | (R)-2,3-Dihydroxy-3-methylpentanoate → (S)-3-Methyl-2-oxopentanoate + H2O | cytosol | 4.2.1.9 | WP_020013630.1 or WP_020013631.1 | -